A KEGG organism pathway
Organism: Pirellula staleyi (Prokaryotes > Bacteria > Planctomycetota > Pirellula)
Derived from the reference map by orthology, which does not show that the pathway is active here.

Reaction sequence 1 (genes listed for only part of it):
1. Hydroxyproline <=> cis-4-Hydroxy-D-proline (R03296, EC 5.1.1.8). Catalysed by 4-hydroxyproline epimerase: Psta_1257.
2. cis-4-Hydroxy-D-proline => 1-Pyrroline-4-hydroxy-2-carboxylate. Reaction R11428. No gene is listed for this step.
3. 1-Pyrroline-4-hydroxy-2-carboxylate => 2,5-Dioxopentanoate. 1-Pyrroline-4-hydroxy-2-carboxylate + H2O <=> 2,5-Dioxopentanoate + Ammonia (R02280, EC 3.5.4.22). Catalysed by 1-pyrroline-4-hydroxy-2-carboxylate deaminase: Psta_1258.
4. 2,5-Dioxopentanoate => 2-Oxoglutarate. 2,5-Dioxopentanoate + NADP+ + H2O <=> 2-Oxoglutarate + NADPH + H+ (R00264, EC 1.2.1.26). Catalysed by 2,5-dioxopentanoate dehydrogenase: Psta_0398.

Further reactions:
D-Alanine => D-Alanyl-D-alanine. ATP + 2 D-Alanine <=> ADP + Orthophosphate + D-Alanyl-D-alanine (R01150, EC 6.3.2.4). Catalysed by D-alanine-D-alanine ligase: Psta_3376, Psta_3377.
D-Glutamine => D-Glutamate. D-Glutamine + H2O <=> D-Glutamate + Ammonia (R01579, EC 3.5.1.2). Catalysed by phosphoribosylformylglycinamidine synthase subunit PurQ / glutaminase: Psta_1060.
D-Glutamate => N-Acetyl-D-glutamate. D-Glutamate + Acetyl-CoA <=> N-Acetyl-D-glutamate + CoA (R13096, EC 2.3.1.-). Catalysed by D-glutamate N-acetyltransferase: Psta_0854.
N-Acetyl-D-glutamate <=> N-Acetyl-L-glutamate (R13097, EC 5.1.1.25). Catalysed by L-Ala-D/L-Glu epimerase / N-acetyl-D-glutamate racemase: Psta_0569.
D-Phenylalanine => Phenylpyruvate. D-Phenylalanine + H2O + Quinone <=> Phenylpyruvate + Ammonia + Hydroquinone (R01374, EC 1.4.5.1). Catalysed by D-amino-acid dehydrogenase: Psta_1256.
LL-2,6-Diaminoheptanedioate <=> meso-2,6-Diaminoheptanedioate (R02735, EC 5.1.1.7). Catalysed by diaminopimelate epimerase: Psta_3974.
meso-2,6-Diaminoheptanedioate => L-Lysine. meso-2,6-Diaminoheptanedioate <=> L-Lysine + CO2 (R00451, EC 4.1.1.20). Catalysed by diaminopimelate decarboxylase: Psta_0151.

The pathway described above: D-Amino acid metabolism - Pirellula staleyi
KEGG pathway psl00470
Class: Metabolism > Metabolism of other amino acids
